Glutathione metabolism in Gardnerella greenwoodii 00703Dmash
Subsystem of 698960.3 (emmamglass/bacterialvaginosis_interactions), a genome-scale metabolic model of Gardnerella greenwoodii 00703Dmash. It holds 3 reactions and 2 genes.
The model file names no subsystems; reactions are grouped by the subsystem or pathway that their identifiers have in BiGG, VMH, KEGG or MetaCyc, so a group may be only a fragment of its pathway.
Identifiers like dat:HRM2_06250 are KEGG genes, often of other species, which seem to stand in for this genome's matching genes.

1. S-adenosylmethioninamine:cadaverine 3-aminopropyltransferase (rxn12049_c), EC 2.5.1.16
   Cadaverine + S-Adenosylmethioninamine <=> Aminopropylcadaverine + H+ + 5-Methylthioadenosine  (cytosol)
   Genes: dat:HRM2_06250

2. Cytosol Aminopeptidase (rxn31689_c), EC 3.4.11.1, 3.4.11.2, 3.4.11.23
   R-S-Cysteinylglycine + H2O <=> R-S-Alanine + Glycine  (cytosol)
   Genes: gva:HMPREF0424_1149

3. L-cysteinylglycine dipeptidase (rxn32991_c), EC 3.4.11.1, 3.4.11.2, 3.4.11.23
   Cys-Gly + H2O <=> Glycine + L-Cysteine  (cytosol)
   Genes: gva:HMPREF0424_1149

Genes: dat:HRM2_06250, gva:HMPREF0424_1149